PpGpp biosynthesis in Romboutsia weinsteinii

Class: Purine metabolism. Proteins placed by automatic annotation (unreviewed entries).

Sub-pathway: ppGpp from GTP
Step 1 of 2: GTP diphosphokinase (EC 2.7.6.5). Genes: CHL78_002265 (A0A371J8Q1)
  GTP + ATP = guanosine 3'-diphosphate 5'-triphosphate + AMP [RHEA:22088]

Not placed at a step:
Other members. Genes: CHL78_018230 (A0A371IY93), CHL78_003360 (A0A371J8D3), CHL78_003745 (A0A371J8F1)
